Organism: Oryza sativa ssp. japonica
Source: MapMan bin assignment (PLAZA 5.0)

Genes assigned to this bin (6):
LOC4339407, LOC4331429, LOC4347852, LOC4328458, LOC4334345, LOC4341775

MapMan bin: Solute transport > primary active transport > P-type ATPase superfamily > P4 family > phospholipid flippase complex > regulatory component ALIS
Identifier: 24.1.2.4.1.2
Parent bin: Solute transport > primary active transport > P-type ATPase superfamily > P4 family > phospholipid flippase complex
